Fluorobenzoate degradation - Sphingobium cloacae
KEGG pathway sclo00364
Organism: Sphingobium cloacae (Prokaryotes > Bacteria > Alphaproteobacteria > Sphingobium)
Derived from the reference map by orthology, which does not show that the pathway is active here.
Only part of this genome's gene assignments is listed here.
Class: Metabolism > Xenobiotics biodegradation and metabolism

Reactions:
- 2-Bromomaleylacetate => 2-Maleylacetate. 2-Bromomaleylacetate + NADH + H+ <=> 2-Maleylacetate + NAD+ + Bromide (R07781, EC 1.3.1.32). Catalysed by maleylacetate reductase: SCLO_5000170, hqdD (SCLO_6000320).
- 5-Fluoromuconolactone => 2-Maleylacetate. 5-Fluoromuconolactone + H2O <=> 2-Maleylacetate + Hydrofluoric acid (R08120, EC 3.1.1.45). Catalysed by carboxymethylenebutenolidase: SCLO_1016770, SCLO_1021790.
- 4-Fluoromuconolactone => 2-Maleylacetate. 4-Fluoromuconolactone + H2O <=> 2-Maleylacetate + Hydrofluoric acid (R08121, EC 3.1.1.45). Catalysed by carboxymethylenebutenolidase: SCLO_1016770, SCLO_1021790.
